A KEGG organism pathway
Organism: Oncorhynchus mykiss (rainbow trout) (Eukaryotes > Animals > Fishes > other Teleostei)
Projected from a reference pathway through KEGG orthologs, so not all of it need apply to this organism.

## Genes
* 110491160: AMP deaminase 2-like [K01490; EC 3.5.4.6]
* 110492254: AMP deaminase 1 isoform X1 [K01490; EC 3.5.4.6]
* 110494343: AMP deaminase 2 isoform X1 [K01490; EC 3.5.4.6]
* 110499075: AMP deaminase 3 isoform X1 [K01490; EC 3.5.4.6]
* 110506480: AMP deaminase 3 isoform X1 [K01490; EC 3.5.4.6]
* 110524028: AMP deaminase 3 isoform X1 [K01490; EC 3.5.4.6]
* 110526368: AMP deaminase 3 isoform X2 [K01490; EC 3.5.4.6]
* 110528095: AMP deaminase 2 isoform X3 [K01490; EC 3.5.4.6]
* 110532352: AMP deaminase 1 isoform X1 [K01490; EC 3.5.4.6]
* 110532811: AMP deaminase 2 [K01490; EC 3.5.4.6]
* atp1a2a (100136182): sodium/potassium-transporting ATPase subunit alpha-2 [K01539; EC 7.2.2.13]
* 100136183: Na/K ATPase alpha subunit isoform 1c [K01539; EC 7.2.2.13]
* 100136184: Na/K ATPase alpha subunit isoform 1b [K01539; EC 7.2.2.13]
* 100136185: Na/K ATPase alpha subunit isoform 1a [K01539; EC 7.2.2.13]
* atp1a3 (100136657): Na/K ATPase alpha subunit isoform 3 [K01539; EC 7.2.2.13]
* 110488366: sodium/potassium-transporting ATPase subunit alpha-3 isoform X1 [K01539; EC 7.2.2.13]
* 110495657: sodium/potassium-transporting ATPase subunit alpha-1 [K01539; EC 7.2.2.13]
* 110495658: sodium/potassium-transporting ATPase subunit alpha-1 isoform X1 [K01539; EC 7.2.2.13]
* atp1a3a (110496211): sodium/potassium-transporting ATPase subunit alpha-3 [K01539; EC 7.2.2.13]
* 110497251: sodium/potassium-transporting ATPase subunit alpha-1 [K01539; EC 7.2.2.13]
* 110508325: sodium/potassium-transporting ATPase subunit alpha-2 [K01539; EC 7.2.2.13]
* 110517766: sodium/potassium-transporting ATPase subunit alpha-3 isoform X1 [K01539; EC 7.2.2.13]
* 110488967: protein ATP1B4 [K01540]
* 110490065: sodium/potassium-transporting ATPase subunit beta-3 [K01540]
* 110505176: protein ATP1B4 [K01540]
* 110507292: sodium/potassium-transporting ATPase subunit beta-3 isoform X1 [K01540]
* 110509072: sodium/potassium-transporting ATPase subunit beta-3-like [K01540]
* 110523046: sodium/potassium-transporting ATPase subunit beta-233 [K01540]
* atp1b1a (110524124): sodium/potassium-transporting ATPase subunit beta-1a [K01540]
* 110527208: sodium/potassium-transporting ATPase subunit beta-233 [K01540]
* 110528727: sodium/potassium-transporting ATPase subunit beta-233 [K01540]
* 110530003: sodium/potassium-transporting ATPase subunit beta-3 isoform X1 [K01540]
* 110533731: sodium/potassium-transporting ATPase subunit beta-2 [K01540]
* 110537387: sodium/potassium-transporting ATPase subunit beta-2 [K01540]
* atp1b2a (118965948): sodium/potassium-transporting ATPase subunit beta-2a [K01540]
* eno1a (100499608): enolase 1a, (alpha) isoform X1 [K01689; EC 4.2.1.11]
* 110488376: gamma-enolase isoform X1 [K01689; EC 4.2.1.11]
* 110491163: enolase isoform X1 [K01689; EC 4.2.1.11]
* eno1b (110494130): enolase 1b, (alpha) [K01689; EC 4.2.1.11]
* 110496201: gamma-enolase isoform X1 [K01689; EC 4.2.1.11]
* eno3 (110500814): beta-enolase isoform X1 [K01689; EC 4.2.1.11]
* 110509600: gamma-enolase [K01689; EC 4.2.1.11]
* eno3 (110531329): beta-enolase isoform X1 [K01689; EC 4.2.1.11]
* 110537439: gamma-enolase [K01689; EC 4.2.1.11]
* 110497719: dishevelled associated activator of morphogenesis [K04512]
* daam1a (110505746): dishevelled associated activator of morphogenesis [K04512]
* daam2 (110506244): dishevelled associated activator of morphogenesis [K04512]
* daam1b (110529712): dishevelled associated activator of morphogenesis [K04512]
* 110486192: thrombospondin-3a [K04659]
* 110488229: thrombospondin-3b [K04659]
* comp (110494142): cartilage oligomeric matrix protein [K04659]
* thbs3b (110496347): thrombospondin-3b [K04659]
* thbs2a (110499329): thrombospondin-2 isoform X1 [K04659]
* 110503016: thrombospondin-2 isoform X1 [K04659]
* 110513063: thrombospondin-3a isoform X1 [K04659]
* 110514389: thrombospondin-2 [K04659]
* 110518782: thrombospondin-2 [K04659]
* 110523890: thrombospondin-4-B [K04659]
* 110524151: thrombospondin-4 isoform X1 [K04659]
* thbs4a (110525779): thrombospondin-4-B [K04659]
* 110537036: thrombospondin-4-B [K04659]
* 118963985: thrombospondin-3a-like [K04659]
* lama1 (110490937): laminin, alpha 1/2 [K05637]
* lama2 (110522171): laminin, alpha 1/2 [K05637]
* 110536548: laminin, alpha 1/2 [K05637]
* actb2 (100135845): actin beta [K05692]
* 110486091: actin, non-muscle 6.2 [K05692]
* 110486092: actin, non-muscle 6.2 [K05692]
* 110486094: actin, non-muscle 6.2 [K05692]
* 110486095: actin, non-muscle 6.2 [K05692]
* 110512094: actin, cytoplasmic 1 [K05692]
* 110512994: actin, cytoplasmic 1 [K05692]
* 110517977: actin, cytoplasmic 1 [K05692]
* 110503119: vinculin isoform X1 [K05700]
* fn1a (110501963): fibronectin [K05717]
* 110527224: fibronectin-like isoform X1 [K05717]
* 110528732: fibronectin isoform X1 [K05717]
* 110490033: integrin beta-1 isoform X1 [K05719]
* 110508785: integrin beta-1 [K05719]
* 110530238: integrin beta-1 isoform X1 [K05719]
* 110535543: integrin beta-1 [K05719]
* 118936350: integrin beta-1-like [K05719]
* myl1 (100135947): myosin light chain 1, skeletal muscle isoform [K05738]
* 110501785: myosin light chain 1, skeletal muscle isoform [K05738]
* 110488661: protein diaphanous homolog 1 isoform X1 [K05740]
* diaph2 (110487748): diaphanous 2 [K05741]
* 110505192: diaphanous 2 [K05741]
* diaph3 (110517047): protein diaphanous homolog 3 [K05745]
* 100136178: troponin C [K05865]
* 110492266: troponin C, slow skeletal and cardiac muscles [K05865]
* tnnc1a (110532000): troponin C type 1a (slow) isoform X1 [K05865]
* 110523261: spectrin alpha chain, non-erythrocytic 1 isoform X1 [K06114]
* 110493814: spectrin beta chain, non-erythrocytic 1 isoform X1 [K06115]
* 110507062: spectrin beta chain, non-erythrocytic 4 isoform X1 [K06115]
* 110537450: spectrin beta chain, non-erythrocytic 4 [K06115]
* col1a1 (100135778): collagen type I alpha [K06236]
* col1a1b (100135810): collagen type I alpha [K06236]
* 100135811: collagen type I alpha [K06236]
* col1a1a (110486153): collagen type I alpha [K06236]
* col1a2 (110496633): collagen type I alpha [K06236]
* 110503033: collagen type I alpha [K06236]
* col4a3 (110490059): collagen alpha-5(IV) chain [K06237]
* 110520475: collagen alpha-2(IV) chain isoform X1 [K06237]
* 110520476: collagen alpha-1(IV) chain [K06237]
* 110531422: collagen alpha-5(IV) chain [K06237]
* 110532911: collagen alpha-6(IV) chain isoform X1 [K06237]
* 110535417: collagen alpha-6(VI) chain [K06238]
* 110491868: agrin [K06254]
* agrn (110532178): agrin [K06254]
* 110491067: basement membrane-specific heparan sulfate proteoglycan core protein [K06255]
* hspg2 (110532581): basement membrane-specific heparan sulfate proteoglycan core protein [K06255]
* 110492493: dystroglycan [K06265]
* tln2b (110495659): talin-2 isoform X1 [K06271]
* tln1 (110524947): talin-1 isoform X1 [K06271]
* 110520911: zyxin [K06273]
* zyx (110537340): zyxin [K06273]
* itga2b (110538030): integrin alpha-IIb [K06476]
* itga1 (110523918): integrin alpha-1 isoform X1 [K06480]
* 110537005: LOW QUALITY PROTEIN: integrin alpha-1 [K06480]
* 110523919: integrin alpha-2 [K06481]
* 110537004: integrin alpha-2 [K06481]
* itga3b (110491547): integrin alpha-3b [K06482]
* 110538062: integrin alpha-3 isoform X1 [K06482]
* 100653476: integrin alpha-4 isoform X1 [K06483]
* itga4 (110501761): integrin alpha-4 isoform X1 [K06483]
* 110520316: integrin alpha-4 [K06483]
* itga5 (110492096): integrin alpha-5 [K06484]
* 110493946: integrin alpha-5 [K06484]
* 110528502: integrin alpha-5 [K06484]
* 110532566: integrin alpha-5 [K06484]
* 110489023: integrin alpha-6 isoform X1 [K06485]
* 110501452: integrin alpha-6 isoform X1 [K06485]
* 110508450: integrin alpha-6 isoform X1 [K06485]
* itga6a (110520109): integrin alpha-6 isoform X1 [K06485]
* 110530660: integrin alpha-6 [K06485]
* 110501956: integrin alpha-V isoform X1 [K06487]
* 110522711: integrin alpha-V [K06487]
* 110486231: integrin beta-3 [K06493]
* 110491676: integrin beta-3 isoform X2 [K06493]
* 110538161: integrin beta-3 [K06493]
* 110492816: integrin beta-4 isoform X1 [K06525]
* itgb4 (110498731): integrin beta-4 isoform X1 [K06525]
* itga7 (110493287): integrin alpha 7 [K06583]
* 110528585: integrin alpha 7 [K06583]
* itga8 (110513012): integrin alpha 8 [K06584]
* 110534631: integrin alpha 8 [K06584]
* itga9 (110499318): integrin alpha 9 [K06585]
* 110503039: integrin alpha 9 [K06585]
* itga10 (110520800): integrin alpha 10 [K06586]
* 110520814: integrin alpha 10 [K06586]
* 110501818: integrin beta-5 isoform X1 [K06588]
* itgb5 (110520257): integrin beta-5 [K06588]
* 110528812: integrin beta-6 isoform X1 [K06589]
* 110528101: integrin beta-7 [K06590]
* 110532738: integrin beta-7 isoform X1 [K06590]
* 110489377: integrin beta 8 [K06591]
* itgb8 (110496521): integrin beta 8 [K06591]
* 110516722: fibrillin-1-like isoform X1 [K06825]
* 110486033: nidogen-1 [K06826]
* nid1a (110491212): nidogen-1 isoform X1 [K06826]
* 110493748: nidogen-1 [K06826]
* nid2a (110505221): nidogen-2 isoform X1 [K06826]
* 110530424: cadherin-4 [K07597]
* 110527484: desmin [K07610]
* lmnb2 (100136040): lamin-B2 [K07611]
* 110506858: lamin-L(III) [K07611]
* bgna (110492263): biglycan [K08118]
* bgnb (110492568): biglycan [K08118]
* 110493607: collagen alpha-1(IX) chain [K08131]
* 110496559: collagen alpha-2(IX) chain [K08131]
* col9a1b (110516073): collagen alpha-1(IX) chain [K08131]
* 110498417: calpain-3-like isoform X1 [K08573; EC 3.4.22.54]
* capn3a (110505915): calpain-3 isoform X1 [K08573; EC 3.4.22.54]
* capn3b (110529398): calpain-3b isoform X1 [K08573; EC 3.4.22.54]
* 110486570: tropomyosin alpha-3 chain isoform X1 [K09290]
* tpm3 (110488220): tropomyosin alpha-3 chain isoform X1 [K09290]
* 110496358: tropomyosin alpha-3 chain isoform X1 [K09290]
* 110513633: tropomyosin alpha-3 chain isoform X1 [K09290]
* csrp1 (100136334): cysteine and glycine-rich protein [K09377]
* crp (100136779): cysteine and glycine-rich protein [K09377]
* 110499751: cysteine and glycine-rich protein [K09377]
* csrp3 (110506291): cysteine and glycine-rich protein [K09377]
* csrp1b (110527742): cysteine and glycine-rich protein [K09377]
* 110538107: junction plakoglobin [K10056]
* 110494139: myosin regulatory light chain 2, ventricular/cardiac muscle isoform [K10351]
* 110485098: myosin-9 isoform X1 [K10352]
* 110485728: myosin-11 isoform X1 [K10352]
* 110485800: myosin-10 isoform X1 [K10352]
* 110486468: myosin-10 isoform X1 [K10352]
* 110486511: myosin-9 isoform X1 [K10352]
* 110493498: myosin-11 isoform X1 [K10352]
* 110493551: myosin-9 isoform X1 [K10352]
* 110495112: myosin-10 isoform X1 [K10352]
* 110538472: myosin-9 isoform X1 [K10352]
* 110538962: myosin-10 isoform X1 [K10352]
* capza1b (110492561): F-actin-capping protein subunit alpha-1b [K10364]
* 110494694: F-actin-capping protein subunit alpha-1 [K10364]
* 110499482: F-actin-capping protein subunit alpha-2 [K10364]
* 110524359: F-actin-capping protein subunit alpha-2 [K10364]
* capza1a (110527770): F-actin-capping protein subunit alpha-1 [K10364]
* capzb (110494362): F-actin-capping protein subunit beta isoform X1 [K10365]
* 110528073: F-actin-capping protein subunit beta isoforms 1 and 2 isoform X1 [K10365]
* 110534458: tropomodulin-1 isoform X1 [K10370]
* tnni1b (100462680): troponin I type 1b (skeletal, slow) [K10371]
* 110490255: troponin I, slow skeletal muscle isoform X1 [K10371]
* 110494717: troponin I, slow skeletal muscle [K10371]
* tnni1c (110496333): troponin I, skeletal, slow c isoform X1 [K10371]
* 110499838: troponin I, slow skeletal muscle isoform X1 [K10371]
* 110499840: troponin I, slow skeletal muscle isoform X1 [K10371]
* 110500060: troponin I, cardiac muscle [K10371]
* 110500065: troponin I, slow skeletal muscle [K10371]
* 110500075: troponin I, slow skeletal muscle [K10371]
* 110500218: troponin I, slow skeletal muscle [K10371]
* 110524780: troponin I, slow skeletal muscle [K10371]
* 110491657: troponin T, slow skeletal muscle isoform X1 [K10372]
* tnnt1 (110537957): troponin T, slow skeletal muscle isoform X1 [K10372]
* 110495666: tropomyosin alpha-1 chain isoform X1 [K10373]
* 110520934: tropomyosin alpha-1 chain isoform X3 [K10373]
* 110526630: tropomyosin alpha-1 chain isoform X1 [K10373]
* 110526634: tropomyosin alpha-1 chain isoform X1 [K10373]
* tpm2 (110523167): tropomyosin beta chain isoform X1 [K10374]
* tpm4a (110502055): tropomyosin 4a isoform X1 [K10375]
* 110524211: tropomyosin alpha-1 chain isoform X1 [K10375]
* 110530806: tropomyosin alpha-1 chain isoform X2 [K10375]
* wu:fi04e12 (110521766): desmoplakin isoform X1 [K10381]
* 110524668: desmoplakin isoform X1 [K10381]
* 110489723: plectin isoform X4 [K10388]
* 110518458: plectin isoform X1 [K10388]
* trim54 (110529648): tripartite motif-containing protein 54 isoform X1 [K10653]
* 100505418: muscle RING finger 2 [K10654]
* 110489687: tripartite motif-containing protein 55 isoform X1 [K10654]
* 110530276: E3 ubiquitin-protein ligase TRIM63 [K10654]
* trim101 (110531276): E3 ubiquitin-protein ligase TRIM63 isoform X1 [K10654]
* 100505417: muscle RING finger 1 [K10655; EC 2.3.2.27]
* trim63b (100505419): uncharacterized protein LOC394070 homolog [K10655; EC 2.3.2.27]
* 110516772: E3 ubiquitin-protein ligase TRIM63-like [K10655; EC 2.3.2.27]
* 110519976: E3 ubiquitin-protein ligase TRIM63-like [K10655; EC 2.3.2.27]
* 110492628: troponin C, skeletal muscle [K12042]
* 110492629: troponin C, skeletal muscle isoform X2 [K12042]
* 110532266: troponin C, skeletal muscle [K12042]
* 100170211: troponin I [K12043]
* 110492922: troponin I, fast skeletal muscle [K12043]
* 110492948: troponin I, fast skeletal muscle [K12043]
* 110492964: troponin I, fast skeletal muscle [K12043]
* 110492990: troponin I, fast skeletal muscle [K12043]
* 110521356: troponin I, fast skeletal muscle [K12043]
* 110521357: troponin I, fast skeletal muscle [K12043]
* 110521358: troponin I, fast skeletal muscle [K12043]
* 110521359: troponin I, fast skeletal muscle [K12043]
* 110521361: LOW QUALITY PROTEIN: troponin I, fast skeletal muscle [K12043]
* 110526833: troponin I, fast skeletal muscle [K12043]
* 110526835: troponin I, fast skeletal muscle [K12043]
* 110526837: troponin I, fast skeletal muscle [K12043]
* 110526838: troponin I, fast skeletal muscle [K12043]
* 110527026: troponin I, fast skeletal muscle-like [K12043]
* 118936666: troponin I, fast skeletal muscle-like isoform X1 [K12043]
* 110490254: troponin T, cardiac muscle isoform X3 [K12045]
* tnnt2c (110490462): troponin T2c, cardiac [K12045]
* tnnt2a (110492717): troponin T, cardiac muscle isoforms isoform X1 [K12045]
* 110500013: troponin T, cardiac muscle isoforms [K12045]
* 110500220: troponin T, cardiac muscle isoform X1 [K12045]
* 110500917: troponin T, cardiac muscle isoforms-like [K12045]
* tnnt2b (110527743): troponin T, cardiac muscle isoforms isoform X1 [K12045]
* 110493059: troponin T, fast skeletal muscle isoforms isoform X1 [K12046]
* tnnt3a (110521364): troponin T type 3a (skeletal, fast) isoform X1 [K12046]
* 110526830: troponin T, fast skeletal muscle isoforms isoform X1 [K12046]
* 110526832: troponin T, fast skeletal muscle isoforms-like isoform X1 [K12046]
* 110485862: actin, alpha skeletal muscle 2 [K12314]
* 110497758: actin, alpha cardiac muscle 1 [K12314]
* 110498364: actin, alpha cardiac muscle-like [K12314]
* 110499906: actin, alpha cardiac muscle 1 [K12314]
* 110505499: actin, alpha cardiac muscle [K12314]
* 110522536: actin, alpha cardiac muscle 1 [K12314]
* actc1a (110522582): actin, alpha cardiac muscle 1a [K12314]
* acte1 (110524558): beta-actin-like protein 2 [K12314]
* 110529317: actin, alpha cardiac muscle [K12314]
* mybpc2a (110538609): myosin-binding protein C, fast-type isoform X1 [K12558]
* 110533613: delta-sarcoglycan [K12563]
* 110537515: delta-sarcoglycan [K12563]
* 110504013: gamma-sarcoglycan-like [K12564]
* 110507840: gamma-sarcoglycan isoform X1 [K12564]
* sgca (110499249): alpha-sarcoglycan [K12565]
* 110522776: beta-sarcoglycan [K12566]
* sgcb (110524550): beta-sarcoglycan [K12566]
* ttn.1 (110501770): titin isoform X4 [K12567; EC 2.7.11.1]
* 110501775: titin [K12567; EC 2.7.11.1]
* 110520307: titin isoform X1 [K12567; EC 2.7.11.1]
* 110506650: myosin-binding protein C, cardiac-type [K12568]
* mybpc3 (110526520): myosin-binding protein C, cardiac-type [K12568]
* 110487461: lamin-A [K12641]
* 110514890: lamin-A [K12641]
* 110487529: myosin light chain 3-like [K12749]
* myl13 (110508567): myosin light chain 1, cardiac muscle [K12749]
* 110530496: myosin light chain 1, cardiac muscle [K12749]
* 110509818: myosin light chain 4-like [K12750]
* cmlc1 (110526071): cardiac myosin light chain-1 [K12750]
* myl4 (110539156): myosin light chain 4 isoform X1 [K12750]
* 110522936: myosin light chain 5-like [K12753]
* 110525935: myosin regulatory light chain 2, atrial isoform-like [K12754]
* 110536312: myosin regulatory light chain 2, atrial isoform [K12754]
* 110493970: myosin regulatory light polypeptide 9 [K12755]
* 110528481: myosin regulatory light polypeptide 9 [K12755]
* 100136718: fast myosin light chain 2 [K12758]
* 118936245: myosin regulatory light chain 2, skeletal muscle isoform type 2-like [K12758]
* 110503876: elastin isoform X1 [K14211]
* 110507708: elastin isoform X1 [K14211]
* 110488739: four and a half LIM domains protein 1 isoform X1 [K14365]
* 110504939: four and a half LIM domains protein 1 isoform X1 [K14365]
* 110509380: four and a half LIM domains protein 1-like [K14365]
* fhl1b (110534149): four and a half LIM domains protein 1 [K14365]
* 110495853: four and a half LIM domains protein 2 [K14380]
* 110501321: four and a half LIM domains protein 2 [K14380]
* fhl2a (110520543): four and a half LIM domains protein 2a isoform X1 [K14380]
* 110527471: four and a half LIM domains protein 2 [K14380]
* 110487617: syndecan-2-A [K16336]
* 110493965: syndecan-2 isoform X1 [K16336]
* sdc2 (110496118): syndecan-2 [K16336]
* 110507380: syndecan-2 isoform X1 [K16336]
* 110493836: syndecan 4 [K16338]
* sdc4 (110527669): syndecan 4 [K16338]
* 110497949: thrombospondin-1 [K16857]
* 110505508: thrombospondin-1 [K16857]
* thbs1b (110522588): thrombospondin-1 isoform X1 [K16857]
* 110529176: thrombospondin-1 [K16857]
* obscnb (110508583): obscurin isoform X1 [K17531; EC 2.7.11.1]
* obscna (110522969): obscurin [K17531; EC 2.7.11.1]
* 110525067: obscurin [K17531; EC 2.7.11.1]
* 110530483: obscurin isoform X1 [K17531; EC 2.7.11.1]
* 100135901: myosin-7 [K17751]
* 100136149: myosin-7 [K17751]
* 100136150: myosin-6 [K17751]
* 110489782: myosin-7 [K17751]
* 110489784: myosin-7 [K17751]
* 110489785: myosin-7 [K17751]
* 110499515: myosin-7 [K17751]
* myh6 (110529347): myosin-6 [K17751]
* 110535214: myosin-7 [K17751]
* syne1b (110497592): nesprin-1 isoform X1 [K19326]
* 110504238: nesprin-1 isoform X1 [K19326]
* syne1a (110522395): nesprin-1 [K19326]
* syne2a (110529722): nesprin-2 isoform X1 [K19346]
* 110486946: SUN domain-containing protein 1 isoform X1 [K19347]
* 110491423: SUN domain-containing protein 1 isoform X1 [K19347]
* 110499024: SUN domain-containing protein 1 isoform X1 [K19347]
* 110523194: SUN domain-containing protein 1 isoform X1 [K19347]
* 110538561: SUN domain-containing protein 2 isoform X1 [K19347]
* 110539052: SUN domain-containing protein 1 isoform X1 [K19347]
* 110539172: SUN domain-containing protein 2-like isoform X1 [K19347]
* 118938554: SUN domain-containing protein 2-like [K19347]
* 118964621: SUN domain-containing protein 2-like [K19347]
* 110522282: delta(14)-sterol reductase LBR [K19532; EC 1.3.1.70]
* lbr (110529660): delta(14)-sterol reductase LBR isoform X1 [K19532; EC 1.3.1.70]
* 110496231: collagen alpha-1(V) chain isoform X1 [K19721]
* 110487794: PDZ and LIM domain protein 7 isoform X1 [K19867]
* 110489654: PDZ and LIM domain protein 7 isoform X1 [K19867]
* ldb3b (110498951): LIM domain-binding protein 3 isoform X1 [K19867]
* 110503086: PDZ and LIM domain protein 7 [K19867]
* pdlim5b (110523767): PDZ and LIM domain protein 5b isoform X1 [K19867]
* pdlim5a (110525231): PDZ and LIM domain protein 5a isoform X1 [K19867]
* ldb3a (110527725): LIM domain-binding protein 3 isoform X1 [K19867]
* 110537156: PDZ and LIM domain protein 5 isoform X1 [K19867]
* 118965293: LIM domain-binding protein 3-like isoform X1 [K19867]
* 110488553: myotilin [K19875]
* 110504768: myotilin isoform X1 [K19875]
* 100301652: titin-cap [K19879]
* 110486234: telethonin [K19879]
* 110503786: telethonin-like [K19879]
* 110538164: telethonin [K19879]
* 110500446: alpha-actinin-3 [K21073]
* 110502521: alpha-actinin-2 isoform X1 [K21073]
* 110510910: alpha-actinin-2 isoform X1 [K21073]
* 110519363: alpha-actinin-2 [K21073]
* 110529651: alpha-actinin-2 isoform X1 [K21073]
* 110531568: alpha-actinin-3 [K21073]
* 110534132: alpha-actinin-3 isoform X1 [K21073]
* 110492837: ankyrin repeat domain-containing protein 1 isoform X1 [K21433]
* 110498996: ankyrin repeat domain-containing protein 1 isoform X2 [K21433]
* ankrd1a (110499312): ankyrin repeat domain-containing protein 1 [K21433]
* 110497642: nesprin-3 isoform X1 [K21761]
* 110505813: nesprin-3 isoform X1 [K21761]
* 110502263: myopalladin [K22028]
* mypn (110526264): myopalladin [K22028]
* 110490277: leiomodin-2 [K22030]
* sspn (110522671): sarcospan [K22194]
* fbn2 (110524943): fibrillin-2 [K23342]
* 110497455: PDZ and LIM domain protein 3 [K23353]
* 110502273: PDZ and LIM domain protein 1 isoform X1 [K23353]
* pdlim3b (110504719): PDZ and LIM domain protein 3 isoform X2 [K23353]
* 110525660: PDZ and LIM domain protein 2 isoform X1 [K23353]
* pdlim1 (110526371): PDZ and LIM domain protein 1 [K23353]
* 110533370: PDZ and LIM domain protein 4 [K23353]
* 110534414: PDZ and LIM domain protein 3 [K23353]
* 110536030: PDZ and LIM domain protein 2 isoform X1 [K23353]
* 110537739: PDZ and LIM domain protein 4 [K23353]
* 110494252: beta-syntrophin [K24064]
* sntb1 (110507038): beta-syntrophin [K24064]
* sntb2 (110516533): beta-syntrophin [K24064]
* 110500609: synaptopodin-2 isoform X1 [K24066]
* 110531746: synaptopodin-2 [K24066]
* 110487199: myosin heavy chain, fast skeletal muscle [K24220]
* 110487201: myosin heavy chain, fast skeletal muscle [K24220]
* 110491198: myosin heavy chain, fast skeletal muscle [K24220]
* 110494114: myosin heavy chain, fast skeletal muscle [K24220]
* 110494115: myosin heavy chain, fast skeletal muscle [K24220]
* 110494888: myosin heavy chain, fast skeletal muscle-like [K24220]
* 110494893: myosin heavy chain, fast skeletal muscle-like [K24220]
* 110495027: myosin heavy chain, fast skeletal muscle [K24220]
* 110495028: myosin heavy chain, fast skeletal muscle-like [K24220]
* 110495032: myosin heavy chain, fast skeletal muscle [K24220]
* 110495033: LOW QUALITY PROTEIN: myosin heavy chain, fast skeletal muscle [K24220]
* 110495035: myosin heavy chain, fast skeletal muscle [K24220]
* 110495038: myosin heavy chain, fast skeletal muscle-like isoform X1 [K24220]
* 110498893: LOW QUALITY PROTEIN: myosin heavy chain, fast skeletal muscle [K24220]
* 110509123: myosin heavy chain, fast skeletal muscle-like [K24220]
* 110509125: myosin heavy chain, fast skeletal muscle [K24220]
* 110509126: myosin heavy chain, fast skeletal muscle [K24220]
* 110510627: myosin heavy chain, fast skeletal muscle-like [K24220]
* 110510632: myosin heavy chain, fast skeletal muscle [K24220]
* 110513340: myosin heavy chain, fast skeletal muscle-like [K24220]
* 110513509: myosin heavy chain, fast skeletal muscle-like [K24220]
* 110513670: myosin heavy chain, fast skeletal muscle-like [K24220]
* 110513772: myosin heavy chain, fast skeletal muscle isoform X1 [K24220]
* 110513773: myosin heavy chain, fast skeletal muscle-like [K24220]
* 110513778: LOW QUALITY PROTEIN: myosin heavy chain, fast skeletal muscle [K24220]
* 110515411: myosin heavy chain, fast skeletal muscle-like [K24220]
* 110517024: myosin heavy chain, fast skeletal muscle-like [K24220]
* 110517148: myosin heavy chain, fast skeletal muscle-like [K24220]
* 110518968: myosin heavy chain, fast skeletal muscle-like [K24220]
* 110519048: myosin heavy chain, fast skeletal muscle [K24220]
* 110519808: myosin heavy chain, fast skeletal muscle-like [K24220]
* 110523342: myosin heavy chain, fast skeletal muscle [K24220]
* 110525076: myosin heavy chain, fast skeletal muscle-like [K24220]
* 110530826: myosin heavy chain, fast skeletal muscle [K24220]
* 110530827: myosin heavy chain, fast skeletal muscle [K24220]
* 110531721: LOW QUALITY PROTEIN: myosin heavy chain, fast skeletal muscle [K24220]
* 110531732: myosin heavy chain, fast skeletal muscle-like [K24220]
* 110532296: myosin-7 isoform X1 [K24220]
* 110536447: myosin heavy chain, fast skeletal muscle-like [K24220]
* 118947909: LOW QUALITY PROTEIN: myosin heavy chain, fast skeletal muscle-like [K24220]
* 118966082: myosin heavy chain, fast skeletal muscle-like [K24220]
* 118966085: myosin heavy chain, fast skeletal muscle-like [K24220]
* 110488077: four and a half LIM domains protein 3 [K24414]
* 110488976: four and a half LIM domains protein 3 isoform X1 [K24414]
* 110496690: four and a half LIM domains protein 3 [K24414]
* fhl3a (110517255): four and a half LIM domains protein 3 [K24414]
* nrap (110498821): nebulin-related-anchoring protein isoform X1 [K24421]
* 110494718: myosin-binding protein H isoform X1 [K24494]
* 110527740: myosin-binding protein H [K24494]
* myom2a (110485870): myomesin-2 [K24495]
* myom1b (110489936): myomesin-1 isoform X1 [K24495]
* 110493599: myomesin-2 isoform X1 [K24495]
* 110499392: myomesin-2 isoform X1 [K24495]
* myom2b (110502715): myomesin-2 [K24495]
* myom1a (110509183): myomesin 1a (skelemin) isoform X1 [K24495]
* myom3 (110517049): myomesin-3 [K24495]
* 110535626: M-protein, striated muscle isoform X1 [K24495]
* dtna (110508603): dystrobrevin alpha [K26998]
* 110530463: dystrobrevin alpha [K26998]
* 110488017: epsilon-sarcoglycan [K27061]
* sgce (110496632): epsilon-sarcoglycan [K27061]
* 110534570: zeta-sarcoglycan-like [K27062]
* zgc:172076 (110486073): zgc:172076 [K27382; EC 2.7.3.2]
* 110503723: creatine kinase M-type [K27382; EC 2.7.3.2]
* ckmb (110507604): creatine kinase M-type [K27382; EC 2.7.3.2]
* 110533491: creatine kinase M-type [K27382; EC 2.7.3.2]
* 110537651: creatine kinase M-type [K27382; EC 2.7.3.2]
* 110490751: filamin-C-like isoform X1 [K27393]
* 110500158: filamin-C isoform X1 [K27393]
* tmem43 (110494973): transmembrane protein 43 [K27488]

Name of this pathway: Cytoskeleton in muscle cells - Oncorhynchus mykiss (rainbow trout)
KEGG pathway omy04820
Class: Cellular Processes > Cell motility
